Organism: Eucalyptus grandis
Source: MapMan bin assignment (MapMan 3, Phytozome 201)

Genes assigned to this bin (1):
- LOC104415925 (glutamate--tRNA ligase, chloroplastic/mitochondrial)

MapMan bin: protein > aa activation > glutamate-tRNA ligase
Identifier: 29.1.17
Parent bin: protein > aa activation
